Ascorbate and aldarate metabolism in unclassified Flavonifractor (metagenomic species pangenome msp_0634)
Subsystem of Gut microbiome atlas model msp_0634, a genome-scale metabolic model of unclassified Flavonifractor (metagenomic species pangenome msp_0634). It holds 5 reactions.
The model file names no subsystems; reactions are grouped by the subsystem or pathway that their identifiers have in BiGG, VMH, KEGG or MetaCyc, so a group may be only a fragment of its pathway.

1. D-galactarate hydro-lyase (rxn03887), EC 4.2.1.42
   D-Mucic acid => H2O + 5-Dehydro-4-deoxy-D-glucarate  (cytosol)

2. 5-Dehydro-4-deoxy-D-glucarate tartronate-semialdehyde-lyase (rxn01990), EC 4.1.2.20
   5-Dehydro-4-deoxy-D-glucarate <=> Pyruvate + Tartronate semialdehyde  (cytosol)

3. rxn02346, EC 4.1.2.20
   Pyruvate + Tartronate semialdehyde <=> 2-Dehydro-3-deoxy-D-glucarate  (cytosol)

4. rxn07489, EC 3.1.3.-
   H2O + L-Galactose 1-phosphate => Phosphate + H+ + L-Galactose  (cytosol)

5. rxn07490, EC 1.1.1.122
   NAD + L-Galactose <=> NADH + H+ + L-Galactono-1,4-lactone  (cytosol)